Valine, leucine, and isoleucine metabolism in Paenibacillus pasadenensis DSM 19293
Subsystem of EMBL GEMs Paenibacillus pasadenensis DSM 19293, a genome-scale metabolic model of Paenibacillus pasadenensis DSM 19293. It holds 19 reactions and 14 genes.
The model file names no subsystems; reactions are grouped by the subsystem or pathway that their identifiers have in BiGG, VMH, KEGG or MetaCyc, so a group may be only a fragment of its pathway.

1. 3-hydroxyisobutyryl-CoA hydrolase (3HBCOAHL), EC 3.1.2.4
   H2O + (S)-3-Hydroxyisobutyryl-CoA → CoA + H+ + 3-Hydroxy-2-methylpropanoate  (cytosol)

2. Acetolactate synthase (ACLS), EC 2.2.1.6
   H+ + 2 Pyruvate → (S)-2-Acetolactate + CO2  (cytosol)
   Genes: WP_028599933.1 and WP_028599934.1

3. Ketol-acid reductoisomerase (2,3-dihydroxy-3-methylbutanoate) (KARA1), EC 1.1.1.86
   (R)-2,3-Dihydroxy-3-methylbutanoate + NADP+ ⇌ (S)-2-Acetolactate + H+ + NADPH  (cytosol)
   Genes: WP_028599932.1

4. Acyl CoA dehydrogenase  isobutyryl CoA (ACOADH2), EC 1.3.99.2
   O2 + 2 Isobutyryl-CoA → 2 H2O + 2 2-Methylprop-2-enoyl-CoA  (cytosol)
   Genes: WP_028597266.1

5. Dihydroxy-acid dehydratase (2,3-dihydroxy-3-methylbutanoate) (DHAD1), EC 4.2.1.9
   (R)-2,3-Dihydroxy-3-methylbutanoate → 3-Methyl-2-oxobutanoate + H2O  (cytosol)
   Genes: WP_084136644.1

6. 2-isopropylmalate synthase (IPPS), EC 2.3.3.13
   3-Methyl-2-oxobutanoate + Acetyl-CoA + H2O → 3-Carboxy-3-hydroxy-4-methylpentanoate + CoA + H+  (cytosol)
   Genes: WP_028599518.1 or WP_028599931.1 or WP_084137492.1

7. 2-isopropylmalate hydratase (IPPMIb), EC 4.2.1.33
   2-Isopropylmaleate + H2O ⇌ 3-Carboxy-3-hydroxy-4-methylpentanoate  (cytosol)
   Genes: WP_028599694.1 and WP_028599695.1

8. Valine dehydrogenase (VALDHr), EC 1.4.1.23, 1.4.1.9
   H2O + NAD+ + L-Valine ⇌ 3-Methyl-2-oxobutanoate + H+ + NADH + Ammonium  (cytosol)
   Genes: WP_028598874.1

9. Valine transaminase (VALTA), EC 2.6.1.6
   2-Oxoglutarate + L-Valine ⇌ 3-Methyl-2-oxobutanoate + L-Glutamate  (cytosol)
   Genes: WP_028599405.1

10. Isoleucine transaminase (ILETA), EC 2.6.1.42
   2-Oxoglutarate + L-Isoleucine ⇌ (S)-3-Methyl-2-oxopentanoate + L-Glutamate  (cytosol)
   Genes: WP_028599405.1

11. Leucine transaminase (LEUTA), EC 2.6.1.67
   2-Oxoglutarate + L-Leucine ⇌ 4-Methyl-2-oxopentanoate + L-Glutamate  (cytosol)
   Genes: WP_028599405.1

12. L leucine dehydrogenase (LLEUDr), EC 1.4.1.9
   H2O + L-Leucine + NAD+ ⇌ 4-Methyl-2-oxopentanoate + H+ + NADH + Ammonium  (cytosol)
   Genes: WP_028598874.1

13. 3-isopropylmalate dehydrogenase (IPMD), EC 1.1.1.85
   3-Carboxy-2-hydroxy-4-methylpentanoate + NAD+ → 3-Carboxy-4-methyl-2-oxopentanoate + H+ + NADH  (cytosol)
   Genes: WP_028599930.1

14. 2-Oxo-4-methyl-3-carboxypentanoate decarboxylation (OMCDC), EC 1.1.1.85
   3-Carboxy-4-methyl-2-oxopentanoate + H+ → 4-Methyl-2-oxopentanoate + CO2  (cytosol)
   Genes: none (spontaneous)

15. 3-isopropylmalate dehydratase (IPPMIa), EC 4.2.1.33
   3-Carboxy-2-hydroxy-4-methylpentanoate ⇌ 2-Isopropylmaleate + H2O  (cytosol)
   Genes: WP_028599694.1 and WP_028599695.1

16. L-threonine deaminase (THRD_L), EC 4.3.1.19
   L-Threonine → 2-Oxobutanoate + Ammonium  (cytosol)
   Genes: WP_084137080.1

17. 2-aceto-2-hydroxybutanoate synthase (ACHBS), EC 2.2.1.6
   2-Oxobutanoate + H+ + Pyruvate → (S)-2-Aceto-2-hydroxybutanoate + CO2  (cytosol)
   Genes: WP_028599933.1 and WP_028599934.1

18. Ketol-acid reductoisomerase (2-Acetolactate) (KARA2), EC 1.1.1.86
   (S)-2-Aceto-2-hydroxybutanoate + H+ + NADPH ⇌ (R)-2,3-Dihydroxy-3-methylpentanoate + NADP+  (cytosol)
   Genes: WP_028599932.1

19. Dihydroxy-acid dehydratase (2,3-dihydroxy-3-methylpentanoate) (DHAD2), EC 4.2.1.9
   (R)-2,3-Dihydroxy-3-methylpentanoate → (S)-3-Methyl-2-oxopentanoate + H2O  (cytosol)
   Genes: WP_084136644.1